Organism: Chlamydomonas reinhardtii
Source: MapMan bin assignment (PLAZA 5.0)

Genes assigned to this bin (1):
- CHLRE_12g483950v5 (uncharacterized protein)

MapMan bin: Cellular respiration > tricarboxylic acid cycle > mitochondrial NAD-dependent malate dehydrogenase
Identifier: 2.3.8
Parent bin: Cellular respiration > tricarboxylic acid cycle
